# Cell wall organisation > cell wall proteins > hydroxyproline-rich glycoprotein activities > extensin activities > extensin glycosylation > extensin serine O-alpha-galactosyltransferase

Organism: Eragrostis curvula
Source: MapMan bin assignment (PLAZA 5.0)

Genes assigned to this bin (1):
- EJB05_18045

Identifier: 21.4.1.3.3.1
Parent bin: Cell wall organisation > cell wall proteins > hydroxyproline-rich glycoprotein activities > extensin activities > extensin glycosylation
